Coenzyme A biosynthesis in Carbonactinospora thermoautotrophica

Class: Cofactor biosynthesis. Proteins placed by automatic annotation (unreviewed entries).

Sub-pathway: CoA from (R)-pantothenate
Step 1 of 5: pantothenate kinase (EC 2.7.1.33). Genes: coaX (LI90_534, A0A132MM19), coaA (LI90_3709, A0A132MY57)
  (R)-pantothenate + ATP = (R)-4'-phosphopantothenate + ADP + H(+) [RHEA:16373]
Step 3 of 5: phosphopantothenoylcysteine decarboxylase (EC 4.1.1.36); phosphopantothenate--cysteine ligase (CTP) (EC 6.3.2.5). Genes: coaBC (LI90_1747, A0A132MSE2)
  N-[(R)-4-phosphopantothenoyl]-L-cysteine + H(+) = (R)-4'-phosphopantetheine + CO2 [RHEA:16793]
  (R)-4'-phosphopantothenate + L-cysteine + CTP = N-[(R)-4-phosphopantothenoyl]-L-cysteine + CMP + diphosphate + H(+) [RHEA:19397]
Step 4 of 5: pantetheine-phosphate adenylyltransferase (EC 2.7.7.3). Genes: coaD (LI90_1284, A0A132MPJ0)
  (R)-4'-phosphopantetheine + ATP + H(+) = 3'-dephospho-CoA + diphosphate [RHEA:19801]
Step 5 of 5: dephospho-CoA kinase (EC 2.7.1.24). Genes: coaE (LI90_1523, A0A132N2Z8)
  3'-dephospho-CoA + ATP = ADP + CoA + H(+) [RHEA:18245]
